One subsystem of 16bestgem Ectocarpus fasciculatus MALE, a genome-scale metabolic model of Ectocarpus fasciculatus: 5 reactions and 17 genes.

1. 2.4.1.223-RXN
   UDP-N-acetyl-α-D-glucosamine + a 3-O-[β-D-GlcA-(1→3)-β-D-Gal-(1→3)-β-D-Gal-(1→4)-β-D-Xyl]-[core protein] -> a 3-O-[α-D-GlcNAc-(1→4)-β-D-GlcA-(1→3)-β-D-Gal-(1→3)-β-D-Gal-(1→4)-β-D-Xyl]-[core protein] + H+ + UDP  (cytosol)
   Genes: (E_fasciculatus_M_contig39_11973_1) or (E_fasciculatus_M_contig120_2203_1)

2. N-acetylglucosaminyl-proteoglycan 4-beta-glucuronosyltransferase
   UDP-α-D-glucuronate + a 3-O-[α-D-GlcNAc-(1→4)-β-D-GlcA-(1→3)-β-D-Gal-(1→3)-β-D-Gal-(1→4)-β-D-Xyl]-[core protein] -> H+ + a 3-O-[β-D-GlcA-(1→3)-α-D-GlcNAc-(1→4)-β-D-GlcA-(1→3)-β-D-Gal-(1→3)-β-D-Gal-(1→4)-β-D-Xyl]-[core protein] + UDP  (cytosol)
   Genes: (E_fasciculatus_M_contig39_11973_1) or (E_fasciculatus_M_contig120_2203_1) or (E_fasciculatus_M_contig28_9223_1 and E_fasciculatus_M_contig27_9032_1) or (E_fasciculatus_M_contig8_17520_1) or (E_fasciculatus_M_contig17_4958_1 and E_fasciculatus_M_contig17_4961_1 and E_fasciculatus_M_contig251_8452_1 and E_fasciculatus_M_contig17_4963_1) or (E_fasciculatus_M_contig54_14616_1 and E_fasciculatus_M_contig251_8452_1 and E_fasciculatus_M_contig17_4963_1 and E_fasciculatus_M_contig17_4958_1 and E_fasciculatus_M_contig57_14945_1 and E_fasciculatus_M_contig17_4961_1 and E_fasciculatus_M_contig307_10351_1 and E_fasciculatus_M_contig139_3179_1) or (E_fasciculatus_M_contig57_14945_1 and E_fasciculatus_M_contig139_3179_1 and E_fasciculatus_M_contig54_14616_1 and E_fasciculatus_M_contig307_10351_1) or (E_fasciculatus_M_contig17_4958_1 and E_fasciculatus_M_contig17_4961_1) or (E_fasciculatus_M_contig139_3179_1) or (E_fasciculatus_M_contig27_9032_1) or (E_fasciculatus_M_contig251_8452_1 and E_fasciculatus_M_contig17_4963_1) or (E_fasciculatus_M_contig28_9223_1)

3. UDP-N-acetyl-D-glucosamine:beta-D-glucuronosyl-(1->4)-N-acetyl-alpha-D-glucosaminyl-proteoglycan 4-alpha-N-acetylglucosaminyltransferase
   UDP-N-acetyl-α-D-glucosamine + a 3-O-[β-D-GlcA-(1→3)-α-D-GlcNAc-(1→4)-β-D-GlcA-(1→3)-β-D-Gal-(1→3)-β-D-Gal-(1→4)-β-D-Xyl]-[core protein] -> a 3-O-[α-D-GlcNAc-(1→4)-β-D-GlcA-(1→3)-α-D-GlcNAc-(1→4)-β-D-GlcA-(1→3)-β-D-Gal-(1→3)-β-D-Gal-(1→4)-β-D-Xyl]-[core protein] + UDP + H+  (cytosol)
   Genes: (E_fasciculatus_M_contig28_9223_1 and E_fasciculatus_M_contig27_9032_1) or (E_fasciculatus_M_contig57_14945_1 and E_fasciculatus_M_contig139_3179_1 and E_fasciculatus_M_contig54_14616_1 and E_fasciculatus_M_contig307_10351_1) or (E_fasciculatus_M_contig8_17520_1) or (E_fasciculatus_M_contig39_11973_1) or (E_fasciculatus_M_contig17_4958_1 and E_fasciculatus_M_contig17_4961_1 and E_fasciculatus_M_contig251_8452_1 and E_fasciculatus_M_contig17_4963_1) or (E_fasciculatus_M_contig120_2203_1) or (E_fasciculatus_M_contig54_14616_1 and E_fasciculatus_M_contig251_8452_1 and E_fasciculatus_M_contig17_4963_1 and E_fasciculatus_M_contig17_4958_1 and E_fasciculatus_M_contig57_14945_1 and E_fasciculatus_M_contig17_4961_1 and E_fasciculatus_M_contig307_10351_1 and E_fasciculatus_M_contig139_3179_1) or (E_fasciculatus_M_contig17_4958_1 and E_fasciculatus_M_contig17_4961_1) or (E_fasciculatus_M_contig139_3179_1) or (E_fasciculatus_M_contig27_9032_1) or (E_fasciculatus_M_contig251_8452_1 and E_fasciculatus_M_contig17_4963_1) or (E_fasciculatus_M_contig28_9223_1)

4. [heparan sulfate]-glucosamine N-sulfotransferase
   a deacetylated heparosan-[core protein] + 3'-phosphoadenylyl-sulfate -> a heparan sulfate containing α-D-N-sulfoglucosamine + adenosine 3',5'-bisphosphate  (cytosol)
   Genes: E_fasciculatus_M_contig102_872_1

5. 3'-phosphoadenylyl-sulfate:[heparan sulfate]-glucosamine 3-sulfotransferase
   a heparan sulfate containing α-D-N-sulfoglucosamine + 3'-phosphoadenylyl-sulfate -> a [heparan sulfate] containing α-D-N-sulfoglucosamine 3-O-sulfate + adenosine 3',5'-bisphosphate + H+  (cytosol)
   Genes: (E_fasciculatus_M_contig191_6007_1) or (E_fasciculatus_M_contig49_13861_1 and E_fasciculatus_M_contig49_13865_1)

Subsystem: heparan sulfate biosynthesis